Lysine biosynthesis - Cajanus cajan (pigeon pea)
KEGG pathway ccaj00300
Organism: Cajanus cajan (pigeon pea) (Eukaryotes > Plants > Eudicots > Pea family)
The steps and any description are KEGG's general ones. This genome's genes are matched to them by orthology.
Class: Metabolism > Amino acid metabolism

Lysine biosynthesis, DAP aminotransferase pathway, aspartate => lysine (module M00527, complete in this genome):
1) L-Aspartate => 4-Phospho-L-aspartate. ATP + L-Aspartate <=> ADP + 4-Phospho-L-aspartate (R00480, EC 2.7.2.4). Catalysed by aspartate kinase: 109814628; bifunctional aspartokinase / homoserine dehydrogenase 1: 109807745, 109807968.
2) 4-Phospho-L-aspartate => L-Aspartate 4-semialdehyde. L-Aspartate 4-semialdehyde + Orthophosphate + NADP+ <=> 4-Phospho-L-aspartate + NADPH + H+ (R02291, EC 1.2.1.11). Catalysed by aspartate-semialdehyde dehydrogenase: 109803603.
3) L-Aspartate 4-semialdehyde => (2S,4S)-4-Hydroxy-2,3,4,5-tetrahydrodipicolinate. L-Aspartate 4-semialdehyde + Pyruvate <=> (2S,4S)-4-Hydroxy-2,3,4,5-tetrahydrodipicolinate + H2O (R10147, EC 4.3.3.7). Catalysed by 4-hydroxy-tetrahydrodipicolinate synthase: 109802466, DHDPS2 (109802832).
4) (2S,4S)-4-Hydroxy-2,3,4,5-tetrahydrodipicolinate => 2,3,4,5-Tetrahydrodipicolinate. 2,3,4,5-Tetrahydrodipicolinate + NAD+ + H2O <=> (2S,4S)-4-Hydroxy-2,3,4,5-tetrahydrodipicolinate + NADH + H+ (R04198, EC 1.17.1.8). Catalysed by 4-hydroxy-tetrahydrodipicolinate reductase: 109807480. Alternatively: 2,3,4,5-Tetrahydrodipicolinate + NADP+ + H2O <=> (2S,4S)-4-Hydroxy-2,3,4,5-tetrahydrodipicolinate + NADPH + H+ (R04199, EC 1.17.1.8). Catalysed by 4-hydroxy-tetrahydrodipicolinate reductase: 109807480.
5) 2,3,4,5-Tetrahydrodipicolinate <=> LL-2,6-Diaminoheptanedioate. LL-2,6-Diaminoheptanedioate + 2-Oxoglutarate <=> 2,3,4,5-Tetrahydrodipicolinate + L-Glutamate + H2O (R07613, EC 2.6.1.83). Catalysed by LL-diaminopimelate aminotransferase: 109805257, AGD2 (109808448), 109814807.
6) LL-2,6-Diaminoheptanedioate <=> meso-2,6-Diaminoheptanedioate (R02735, EC 5.1.1.7). Catalysed by diaminopimelate epimerase: 109797124.
7) meso-2,6-Diaminoheptanedioate => L-Lysine. meso-2,6-Diaminoheptanedioate <=> L-Lysine + CO2 (R00451, EC 4.1.1.20). Catalysed by diaminopimelate decarboxylase: 109797590.

Further reactions:
  L-Homoserine <=> L-Aspartate 4-semialdehyde. L-Homoserine + NAD+ <=> L-Aspartate 4-semialdehyde + NADH + H+ (R01773, EC 1.1.1.3). Catalysed by bifunctional aspartokinase / homoserine dehydrogenase 1: 109807745, 109807968.
  L-Homoserine <=> L-Aspartate 4-semialdehyde. L-Homoserine + NADP+ <=> L-Aspartate 4-semialdehyde + NADPH + H+ (R01775, EC 1.1.1.3). Catalysed by bifunctional aspartokinase / homoserine dehydrogenase 1: 109807745, 109807968.

Compounds on the reference map, across all species:
Acetyl-CoA; 2-Oxoglutarate; L-Lysine; L-Aspartate; L-Homoserine; 2-Oxoadipate; L-Aspartate 4-semialdehyde; N6-(L-1,3-Dicarboxypropyl)-L-lysine; LL-2,6-Diaminoheptanedioate; meso-2,6-Diaminoheptanedioate; L-2-Aminoadipate; (R)-2-Hydroxybutane-1,2,4-tricarboxylate; 4-Phospho-L-aspartate; L-2-Amino-6-oxoheptanedioate; 2,3,4,5-Tetrahydrodipicolinate; (Z)-But-1-ene-1,2,4-tricarboxylate; L-2-Aminoadipate 6-semialdehyde; N6-Acetyl-LL-2,6-diaminoheptanedioate; N-Succinyl-LL-2,6-diaminoheptanedioate; N-Succinyl-2-L-amino-6-oxoheptanedioate; UDP-N-acetylmuramoyl-L-alanyl-gamma-D-glutamyl-meso-2,6-diaminopimelate; UDP-N-acetylmuramoyl-L-alanyl-D-glutamyl-6-carboxy-L-lysyl-D-alanyl-D-alanine; alpha-Aminoadipoyl-S-acyl enzyme; N-Acetyl-L-2-amino-6-oxopimelate; L-2-Aminoadipate adenylate; Homoisocitrate; L-Pyrrolysine; LysW-gamma-L-alpha-aminoadipate; LysW-gamma-L-alpha-aminoadipyl 6-phosphate; LysW-gamma-L-alpha-aminoadipate 6-semialdehyde; LysW-gamma-L-lysine; (2S,4S)-4-Hydroxy-2,3,4,5-tetrahydrodipicolinate; (2R,3R)-3-Methylornithine; (2R,3R)-3-Methylornithinyl-N6-lysine; (2R,3R)-3-Methylglutamyl-5-semialdehyde-N6-lysine

Modules complete in this genome:
  Lysine biosynthesis, DAP aminotransferase pathway, aspartate => lysine (M00527)

Related pathways:
  Glycolysis / Gluconeogenesis; Citrate cycle (TCA cycle); Alanine, aspartate and glutamate metabolism; Glycine, serine and threonine metabolism; Lysine degradation; Pyruvate metabolism; Tropane, piperidine and pyridine alkaloid biosynthesis
